Organism: Myxococcus xanthus DK 1622. Proteins placed by automatic annotation (unreviewed entries).

Sub-pathway: selenocysteinyl-tRNA(Sec) from L-seryl-tRNA(Sec) (bacterial route)
Step 1 of 1: L-seryl-tRNA(Sec) selenium transferase (EC 2.9.1.1). Genes: selA (MXAN_3346, Q1D729)
  L-seryl-tRNA(Sec) + selenophosphate + H(+) = L-selenocysteinyl-tRNA(Sec) + phosphate [RHEA:22728]

Pathway: selenocysteinyl-tRNA(Sec) biosynthesis (aminoacyl-trna biosynthesis) in Myxococcus xanthus DK 1622.
